Galactose metabolism in Actinomadura craniellae

Class: Carbohydrate metabolism. Proteins placed by automatic annotation (unreviewed entries).

Member: UDP-glucose--hexose-1-phosphate uridylyltransferase (EC 2.7.7.12). Genes: galT (DPM19_32830, A0A365GVW3)
  alpha-D-galactose 1-phosphate + UDP-alpha-D-glucose = alpha-D-glucose 1-phosphate + UDP-alpha-D-galactose [RHEA:13989]
Member: UDP-glucose 4-epimerase (EC 5.1.3.2). Genes: galE (DPM19_10020, A0A365H7I3)
  UDP-alpha-D-glucose = UDP-alpha-D-galactose [RHEA:22168]
